UDP-alpha-D-xylose biosynthesis in Micromonospora phaseoli

Class: Nucleotide-sugar biosynthesis. Proteins placed by automatic annotation (unreviewed entries).

Other members. Genes: SAMN05443287_10768 (A0A1H7BHC5)
